A KEGG organism pathway
Organism: Solimonas sp. K1W22B-7 (Prokaryotes > Bacteria > other Gammaproteobacteria > Solimonas)
Projected from a reference pathway through KEGG orthologs, so not all of it need apply to this organism.
Only part of this genome's gene assignments is listed here.

Reactions:
  Geranoyl-CoA => 3-(4-Methylpent-3-en-1-yl)pent-2-enedioyl-CoA. ATP + Geranoyl-CoA + HCO3- <=> ADP + Orthophosphate + 3-(4-Methylpent-3-en-1-yl)pent-2-enedioyl-CoA (R03494, EC 6.4.1.5). Catalysed by geranyl-CoA carboxylase alpha subunit: D0B54_21515, D0B54_21685; geranyl-CoA carboxylase beta subunit: D0B54_13395, D0B54_21675.
  3-(4-Methylpent-3-en-1-yl)pent-2-enedioyl-CoA => 3-Hydroxy-3-(4-methylpent-3-en-1-yl)glutaryl-CoA. 3-Hydroxy-3-(4-methylpent-3-en-1-yl)glutaryl-CoA <=> 3-(4-Methylpent-3-en-1-yl)pent-2-enedioyl-CoA + H2O (R03493, EC 4.2.1.57). Catalysed by isohexenylglutaconyl-CoA hydratase: D0B54_13390.
  (2E)-5-Methylhexa-2,4-dienoyl-CoA => 3-Hydroxy-5-methylhex-4-enoyl-CoA. (2E)-5-Methylhexa-2,4-dienoyl-CoA + H2O <=> 3-Hydroxy-5-methylhex-4-enoyl-CoA (R08093, EC 4.2.1.17). Catalysed by 3-hydroxyacyl-CoA dehydrogenase / enoyl-CoA hydratase / 3-hydroxybutyryl-CoA epimerase: D0B54_21700; 3-hydroxyacyl-CoA dehydrogenase / enoyl-CoA hydratase / 3-hydroxybutyryl-CoA epimerase / enoyl-CoA isomerase: fadB (D0B54_10655).
  3-Hydroxy-5-methylhex-4-enoyl-CoA => 5-Methyl-3-oxo-4-hexenoyl-CoA. 3-Hydroxy-5-methylhex-4-enoyl-CoA + NAD+ <=> 5-Methyl-3-oxo-4-hexenoyl-CoA + NADH + H+ (R08094, EC 1.1.1.35). Catalysed by 3-hydroxyacyl-CoA dehydrogenase / enoyl-CoA hydratase / 3-hydroxybutyryl-CoA epimerase: D0B54_21700; 3-hydroxyacyl-CoA dehydrogenase / enoyl-CoA hydratase / 3-hydroxybutyryl-CoA epimerase / enoyl-CoA isomerase: fadB.
  cis-2-Methyl-5-isopropylhexa-2,5-dienoyl-CoA => 3-Hydroxy-2,6-dimethyl-5-methylene-heptanoyl-CoA. cis-2-Methyl-5-isopropylhexa-2,5-dienoyl-CoA + H2O <=> 3-Hydroxy-2,6-dimethyl-5-methylene-heptanoyl-CoA (R06411, EC 4.2.1.17). Catalysed by 3-hydroxyacyl-CoA dehydrogenase / enoyl-CoA hydratase / 3-hydroxybutyryl-CoA epimerase: D0B54_21700; 3-hydroxyacyl-CoA dehydrogenase / enoyl-CoA hydratase / 3-hydroxybutyryl-CoA epimerase / enoyl-CoA isomerase: fadB.
  trans-2-Methyl-5-isopropylhexa-2,5-dienoyl-CoA => 3-Hydroxy-2,6-dimethyl-5-methylene-heptanoyl-CoA. trans-2-Methyl-5-isopropylhexa-2,5-dienoyl-CoA + H2O <=> 3-Hydroxy-2,6-dimethyl-5-methylene-heptanoyl-CoA (R06412, EC 4.2.1.17). Catalysed by 3-hydroxyacyl-CoA dehydrogenase / enoyl-CoA hydratase / 3-hydroxybutyryl-CoA epimerase: D0B54_21700; 3-hydroxyacyl-CoA dehydrogenase / enoyl-CoA hydratase / 3-hydroxybutyryl-CoA epimerase / enoyl-CoA isomerase: fadB.

Name of this pathway: Pinene, camphor and geraniol degradation - Solimonas sp. K1W22B-7
KEGG pathway sok00907
Class: Metabolism > Metabolism of terpenoids and polyketides
